Organism: Lotus japonicus
Source: MapMan bin assignment (MapMan store resource 543)

Genes assigned to this bin (3):
- lotjagi3g1v0091100_lc
- lotjagi5g1v0310400
- lotjagi5g1v0310600

MapMan bin: Amino acid metabolism > aspartate group amino acid biosynthesis > aspartate-derived amino acids > methionine > salvage pathway > acireductone dioxygenase (ARD)
Identifier: 4.2.2.6.4.5
Parent bin: Amino acid metabolism > aspartate group amino acid biosynthesis > aspartate-derived amino acids > methionine > salvage pathway
